Organism: Heyndrickxia shackletonii. Proteins placed by automatic annotation (unreviewed entries).

Member: coproporphyrinogen III oxidase (coproporphyrin-forming) (EC 1.3.3.15). Genes: AN964_22135 (A0A0Q3WR93)
  coproporphyrinogen III + 3 O2 = coproporphyrin III + 3 H2O2 [RHEA:43436]
Member: coproporphyrin ferrochelatase (EC 4.99.1.9). Genes: cpfC (AN964_17155, A0A0Q3TM64)
  Fe-coproporphyrin III + 2 H(+) = coproporphyrin III + Fe(2+) [RHEA:49572]

Pathway: protoheme biosynthesis (porphyrin-containing compound metabolism) in Heyndrickxia shackletonii.
